# Lipoic acid metabolism - Flagellimonas maritima
KEGG pathway spon00785
Organism: Flagellimonas maritima (Prokaryotes > Bacteria > Bacteroidota > Flagellimonas)
Derived from the reference map by orthology, which does not show that the pathway is active here.
Class: Metabolism > Metabolism of cofactors and vitamins

## Pyruvate oxidation, pyruvate => acetyl-CoA (module M00307, complete in this genome)
(1) Pyruvate + Thiamin diphosphate => 2-(alpha-Hydroxyethyl)thiamine diphosphate. Pyruvate + Thiamin diphosphate <=> 2-(alpha-Hydroxyethyl)thiamine diphosphate + CO2 (R00014, EC 1.2.4.1). Catalysed by pyruvate dehydrogenase E1 component subunit alpha: pdhA (HME9304_00862); pyruvate dehydrogenase E1 component subunit beta: pdhB (HME9304_02233).
(2) 2-(alpha-Hydroxyethyl)thiamine diphosphate + Enzyme N6-(lipoyl)lysine <=> [Dihydrolipoyllysine-residue acetyltransferase] S-acetyldihydrolipoyllysine + Thiamin diphosphate (R03270, EC 1.2.4.1). Catalysed by pyruvate dehydrogenase E1 component subunit alpha: pdhA; pyruvate dehydrogenase E1 component subunit beta: pdhB.
(3) [Dihydrolipoyllysine-residue acetyltransferase] S-acetyldihydrolipoyllysine => Acetyl-CoA + Enzyme N6-(dihydrolipoyl)lysine. Acetyl-CoA + Enzyme N6-(dihydrolipoyl)lysine <=> CoA + [Dihydrolipoyllysine-residue acetyltransferase] S-acetyldihydrolipoyllysine (R02569, EC 2.3.1.12). Catalysed by pyruvate dehydrogenase E2 component (dihydrolipoyllysine-residue acetyltransferase): dlaT (HME9304_00861).
* Alternative to steps 1-3: Pyruvate => Acetyl-CoA. Pyruvate + CoA + NAD+ <=> Acetyl-CoA + CO2 + NADH + H+ (R00209, EC 1.2.1.104). Catalysed by pyruvate dehydrogenase E1 component subunit alpha: pdhA; pyruvate dehydrogenase E1 component subunit beta: pdhB; dihydrolipoyl dehydrogenase: HME9304_02676, pdhD (HME9304_03314); pyruvate dehydrogenase E2 component (dihydrolipoyllysine-residue acetyltransferase): dlaT.
(4) Enzyme N6-(dihydrolipoyl)lysine <=> Enzyme N6-(lipoyl)lysine. Enzyme N6-(dihydrolipoyl)lysine + NAD+ <=> Enzyme N6-(lipoyl)lysine + NADH + H+ (R07618, EC 1.8.1.4). Catalysed by dihydrolipoyl dehydrogenase: HME9304_02676, pdhD.

## Lipoic acid biosynthesis, plants and bacteria, octanoyl-ACP => dihydrolipoyl-E2/H (module M00881, complete in this genome)
(1) Octanoyl-[acp] => [Lipoyl-carrier protein E2]-N6-octanoyl-L-lysine. Octanoyl-[acp] + Lipoyl-carrier protein E2 <=> [Lipoyl-carrier protein E2]-N6-octanoyl-L-lysine + Acyl-carrier protein (R12427, EC 2.3.1.181). Catalysed by lipoyl(octanoyl) transferase: lipB (HME9304_00900).
(2) [Lipoyl-carrier protein E2]-N6-octanoyl-L-lysine => Enzyme N6-(dihydrolipoyl)lysine. [Lipoyl-carrier protein E2]-N6-octanoyl-L-lysine + [Fe-S] cluster scaffold protein carrying a [4Fe-4S]2+ cluster + 2 S-Adenosyl-L-methionine + 2 Reduced [2Fe-2S] ferredoxin + 8 H+ <=> Enzyme N6-(dihydrolipoyl)lysine + [Fe-S] cluster scaffold protein + 2 Hydrogen sulfide + 4 Fe2+ + 2 L-Methionine + 2 5'-Deoxyadenosine + 2 Oxidized [2Fe-2S] ferredoxin (R12423, EC 2.8.1.8). Catalysed by lipoyl synthase: lipA (HME9304_02404).
(3) From the substrate of step 1: Octanoyl-[acp] => [Glycine cleavage system H]-N6-octanoyl-L-lysine. Octanoyl-[acp] + Glycine cleavage system H <=> [Glycine cleavage system H]-N6-octanoyl-L-lysine + Acyl-carrier protein (R12428, EC 2.3.1.181). Catalysed by lipoyl(octanoyl) transferase: lipB.
(4) [Glycine cleavage system H]-N6-octanoyl-L-lysine => Dihydrolipoylprotein. [Glycine cleavage system H]-N6-octanoyl-L-lysine + [Fe-S] cluster scaffold protein carrying a [4Fe-4S]2+ cluster + 2 S-Adenosyl-L-methionine + 2 Reduced [2Fe-2S] ferredoxin + 8 H+ <=> Dihydrolipoylprotein + [Fe-S] cluster scaffold protein + 2 Hydrogen sulfide + 4 Fe2+ + 2 L-Methionine + 2 5'-Deoxyadenosine + 2 Oxidized [2Fe-2S] ferredoxin (R12424, EC 2.8.1.8). Catalysed by lipoyl synthase: lipA.

## Glycine cleavage system (module M00621, complete in this genome)
(1) Glycine + Lipoylprotein <=> [Protein]-S8-aminomethyldihydrolipoyllysine + CO2 (R03425, EC 1.4.4.2). Catalysed by glycine cleavage system P protein (glycine dehydrogenase): gldC (HME9304_00848).
(2) [Protein]-S8-aminomethyldihydrolipoyllysine + Tetrahydrofolate <=> Dihydrolipoylprotein + 5,10-Methylenetetrahydrofolate + Ammonia (R04125, EC 2.1.2.10). Catalysed by glycine cleavage system T protein (aminomethyltransferase): gcvT (HME9304_02759).
(3) Dihydrolipoylprotein <=> Lipoylprotein. Dihydrolipoylprotein + NAD+ <=> Lipoylprotein + NADH + H+ (R03815, EC 1.8.1.4). Catalysed by dihydrolipoyl dehydrogenase: HME9304_02676, pdhD.
(4) From the substrate of step 2: Glycine + Tetrahydrofolate => Ammonia + 5,10-Methylenetetrahydrofolate. Glycine + Tetrahydrofolate + NAD+ <=> 5,10-Methylenetetrahydrofolate + Ammonia + CO2 + NADH + H+ (R01221, EC 1.4.1.27). Catalysed by glycine cleavage system P protein (glycine dehydrogenase): gldC; dihydrolipoyl dehydrogenase: HME9304_02676, pdhD; glycine cleavage system T protein (aminomethyltransferase): gcvT; glycine cleavage system H protein: HME9304_02126.

## Further reactions
* 2-Oxoglutarate + Thiamin diphosphate => 3-Carboxy-1-hydroxypropyl-ThPP. 2-Oxoglutarate + Thiamin diphosphate <=> 3-Carboxy-1-hydroxypropyl-ThPP + CO2 (R00621, EC 1.2.4.2). Catalysed by 2-oxoglutarate dehydrogenase E1 component: ogdH (HME9304_02062).
* 3-Carboxy-1-hydroxypropyl-ThPP + Enzyme N6-(lipoyl)lysine <=> [Dihydrolipoyllysine-residue succinyltransferase] S-succinyldihydrolipoyllysine + Thiamin diphosphate (R03316, EC 1.2.4.2). Catalysed by 2-oxoglutarate dehydrogenase E1 component: ogdH.
* Links Thiamin diphosphate + 3-Methyl-2-oxobutanoic acid and 2-Methyl-1-hydroxypropyl-ThPP. 3-Methyl-2-oxobutanoic acid + Thiamin diphosphate <=> 2-Methyl-1-hydroxypropyl-ThPP + CO2 (R07599, EC 1.2.4.4). Catalysed by 2-oxoisovalerate dehydrogenase E1 component: HME9304_03197.
* Links 2-Methyl-1-hydroxypropyl-ThPP + Enzyme N6-(lipoyl)lysine and Thiamin diphosphate + [Dihydrolipoyllysine-residue (2-methylpropanoyl)transferase] S-(2-methylpropanoyl)dihydrolipoyllysine. 2-Methyl-1-hydroxypropyl-ThPP + Enzyme N6-(lipoyl)lysine <=> [Dihydrolipoyllysine-residue (2-methylpropanoyl)transferase] S-(2-methylpropanoyl)dihydrolipoyllysine + Thiamin diphosphate (R07600, EC 1.2.4.4). Catalysed by 2-oxoisovalerate dehydrogenase E1 component: HME9304_03197.
* Links Thiamin diphosphate + 4-Methyl-2-oxopentanoate and 3-Methyl-1-hydroxybutyl-ThPP. 4-Methyl-2-oxopentanoate + Thiamin diphosphate <=> 3-Methyl-1-hydroxybutyl-ThPP + CO2 (R07601, EC 1.2.4.4). Catalysed by 2-oxoisovalerate dehydrogenase E1 component: HME9304_03197.
* Links 3-Methyl-1-hydroxybutyl-ThPP + Enzyme N6-(lipoyl)lysine and Thiamin diphosphate + [Dihydrolipoyllysine-residue (2-methylpropanoyl)transferase] S-(3-methylbutanoyl)dihydrolipoyllysine. 3-Methyl-1-hydroxybutyl-ThPP + Enzyme N6-(lipoyl)lysine <=> [Dihydrolipoyllysine-residue (2-methylpropanoyl)transferase] S-(3-methylbutanoyl)dihydrolipoyllysine + Thiamin diphosphate (R07602, EC 1.2.4.4). Catalysed by 2-oxoisovalerate dehydrogenase E1 component: HME9304_03197.
* Links Thiamin diphosphate + (S)-3-Methyl-2-oxopentanoic acid and 2-Methyl-1-hydroxybutyl-ThPP. (S)-3-Methyl-2-oxopentanoic acid + Thiamin diphosphate <=> 2-Methyl-1-hydroxybutyl-ThPP + CO2 (R07603, EC 1.2.4.4). Catalysed by 2-oxoisovalerate dehydrogenase E1 component: HME9304_03197.
* Links 2-Methyl-1-hydroxybutyl-ThPP + Enzyme N6-(lipoyl)lysine and Thiamin diphosphate + [Dihydrolipoyllysine-residue (2-methylpropanoyl)transferase] S-(2-methylbutanoyl)dihydrolipoyllysine. 2-Methyl-1-hydroxybutyl-ThPP + Enzyme N6-(lipoyl)lysine <=> [Dihydrolipoyllysine-residue (2-methylpropanoyl)transferase] S-(2-methylbutanoyl)dihydrolipoyllysine + Thiamin diphosphate (R07604, EC 1.2.4.4). Catalysed by 2-oxoisovalerate dehydrogenase E1 component: HME9304_03197.
* [Dihydrolipoyllysine-residue succinyltransferase] S-glutaryldihydrolipoyllysine => Enzyme N6-(dihydrolipoyl)lysine + Glutaryl-CoA. Glutaryl-CoA + Enzyme N6-(dihydrolipoyl)lysine <=> CoA + [Dihydrolipoyllysine-residue succinyltransferase] S-glutaryldihydrolipoyllysine (R02571, EC 2.3.1.61). Catalysed by 2-oxoglutarate dehydrogenase E2 component (dihydrolipoamide succinyltransferase): dlsT (HME9304_02063), HME9304_02525.
* [Dihydrolipoyllysine-residue succinyltransferase] S-succinyldihydrolipoyllysine => Succinyl-CoA + Enzyme N6-(dihydrolipoyl)lysine. Succinyl-CoA + Enzyme N6-(dihydrolipoyl)lysine <=> CoA + [Dihydrolipoyllysine-residue succinyltransferase] S-succinyldihydrolipoyllysine (R02570, EC 2.3.1.61). Catalysed by 2-oxoglutarate dehydrogenase E2 component (dihydrolipoamide succinyltransferase): dlsT, HME9304_02525.

## Modules complete in this genome
* Glycine cleavage system (M00621)
* Pyruvate oxidation, pyruvate => acetyl-CoA (M00307)
* Lipoic acid biosynthesis, plants and bacteria, octanoyl-ACP => dihydrolipoyl-E2/H (M00881)
